tRNA Aminoacylation

Organism: Sus scrofa
Source: Reactome R-SSC-379724; GO: tRNA aminoacylation for protein translation (GO:0006418)

Inferred computationally, by protein orthology, from the curated human pathway; names of forms and residue numbers follow that pathway's proteins.

Evidence (PubMed): 1894595, 182209, 16125937, 5324173, 18682559, 764868, 5324172, 18767960

Part of: Translation
Contains the pathways:
- Mitochondrial tRNA aminoacylation
- Cytosolic tRNA aminoacylation

Members (sub-pathways included) (2): PPA1, PPA2